One subsystem of EMBL GEMs Psychromonas arctica DSM 14288, a genome-scale metabolic model of Psychromonas arctica DSM 14288: 9 reactions and 10 genes.
The model file names no subsystems; reactions are grouped by the subsystem or pathway that their identifiers have in BiGG, VMH, KEGG or MetaCyc, so a group may be only a fragment of its pathway.

- L-Alanine <=> D-Alanine in the cytosol. Alanine racemase (EC 5.1.1.1), encoded by WP_028868318.1.
- D-Alanine + FAD + H2O => FADH2 + Ammonium + Pyruvate in the cytosol. D-Amino acid dehydrogenase (EC 1.4.99.1), encoded by WP_028868319.1 or WP_084296219.1.
- 2-Oxoglutarate + L-Alanine <=> L-Glutamate + Pyruvate in the cytosol. L-alanine transaminase (EC 2.6.1.2), encoded by WP_028867738.1.
- 2-Oxoglutarate + L-Aspartate <=> L-Glutamate + Oxaloacetate in the cytosol. Aspartate transaminase (EC 2.6.1.1), encoded by WP_028867701.1 or WP_028870142.1.
- 4-Phospho-L-aspartate + H+ + NADPH => L-Aspartate 4-semialdehyde + NADP+ + Phosphate in the cytosol. Aspartate semialdehyde dehydrogenase  irreversible (EC 1.2.1.11), encoded by WP_028868468.1.
- L-Asparagine + H2O => L-Aspartate + Ammonium in the periplasm. L-asparaginase (EC 3.5.1.38), encoded by WP_028869168.1.
- L-Asparagine + H2O => L-Aspartate + Ammonium in the cytosol. L-asparaginase (EC 3.5.1.38), encoded by WP_028869168.1.
- L-Aspartate + ATP + L-Glutamine + H2O => AMP + L-Asparagine + L-Glutamate + H+ + Diphosphate in the cytosol. Asparagine synthase (glutamine-hydrolysing) (EC 6.3.5.4), encoded by WP_028869716.1.
- L-Aspartate + H2O + O2 => Hydrogen peroxide + Ammonium + Oxaloacetate in the cytosol. L-aspartate oxidase (EC 1.4.3.2), encoded by WP_028869465.1.

Subsystem: Alanine and Aspartate Metabolism